Pyrimidine catabolism in Faecalibacterium cf prausnitzii KLE1255
Subsystem of AGORA2 Faecalibacterium cf prausnitzii KLE1255, a genome-scale metabolic model of Faecalibacterium cf prausnitzii KLE1255, version 2.01. It holds 12 reactions and 8 genes.

1. dCMP deaminase irreversible
   dCMP + H2O + H+ → dUMP + Ammonium  (cytosol)
   Genes: 748224.3.peg.2211

2. 5-Nucleotidase (dUMP), EC 3.1.3.5, 3.1.3.89
   dUMP + H2O → Deoxyuridine + phosphate  (cytosol)
   Genes: 748224.3.peg.1341 or 748224.3.peg.446
   Rhea 29358; KEGG R02102; MetaNetX MNXR102028

3. NAD dependent dihydoorotic acid dehydrogenase
   (S)-dihydroorotate + NAD+ → H+ + NADH + Orotate  (cytosol)
   Genes: 748224.3.1881_10.peg or 748224.3.1882_11.peg

4. DUTP Diphosphatase, EC 3.6.1.-, 3.6.1.23, 3.6.1.9
   dUTP + H2O → dUMP + H+ + Diphosphate  (cytosol)
   Genes: 748224.3.peg.720
   Rhea 10251; KEGG R02100; MetaNetX MNXR97822

5. 5-Nucleotidase (UMP), EC 3.1.3.5
   H2O + UMP → phosphate + Uridine  (cytosol)
   Genes: 748224.3.peg.1341 or 748224.3.peg.446
   Rhea 29362; KEGG R00963; MetaNetX MNXR102032

6. Pyrimidine-Nucleoside Phosphorylase (Uracil), EC 2.4.2.2, 2.4.2.3
   phosphate + Uridine ⇌ alpha-D-Ribose 1-phosphate + uracil  (cytosol)
   Genes: 748224.3.peg.757
   Rhea 24391; KEGG R01876; MetaNetX MNXR103377

7. pyrimidine nucleoside phosphorylase cytosine, EC 2.4.2.2
   cytosine + alpha-D-Ribose 1-phosphate ⇌ Cytidine + phosphate  (cytosol)
   Genes: 748224.3.peg.757
   MetaNetX MNXR4547

8. Cytidine Deaminase, EC 3.5.4.5
   Cytidine + H2O + H+ → Ammonium + Uridine  (cytosol)
   Genes: 748224.3.peg.752
   Rhea 16072; KEGG R01878; MetaNetX MNXR97039

9. 5-Nucleotidase (dCMP), EC 3.1.3.5, 3.1.3.89
   dCMP + H2O → Deoxycytidine + phosphate  (cytosol)
   Genes: 748224.3.peg.1341 or 748224.3.peg.446
   Rhea 29366; KEGG R01664; MetaNetX MNXR102033

10. Deoxycytidine Deaminase, EC 3.5.4.5
   Deoxycytidine + H2O + H+ → Deoxyuridine + Ammonium  (cytosol)
   Genes: 748224.3.peg.752
   Rhea 13436; KEGG R02485; MetaNetX MNXR97207

11. 5-Nucleotidase (CMP), EC 3.1.3.5, 3.1.3.91
   CMP + H2O → Cytidine + phosphate  (cytosol)
   Genes: 748224.3.peg.1341 or 748224.3.peg.446
   Rhea 29370; KEGG R00511; MetaNetX MNXR102034

12. 5-Nucleotidase (dTMP), EC 3.1.3.35, 3.1.3.5, 3.1.3.89
   dTMP + H2O → phosphate + Thymidine  (cytosol)
   Genes: 748224.3.peg.1341 or 748224.3.peg.446
   Rhea 11083; KEGG R01569; MetaNetX MNXR102035

Genes: 748224.3.peg.752, 748224.3.peg.2211, 748224.3.1881_10.peg, 748224.3.1882_11.peg, 748224.3.peg.720, 748224.3.peg.1341, 748224.3.peg.446, 748224.3.peg.757